A KEGG organism pathway
Organism: Natronorubrum bangense (Prokaryotes > Archaea > Methanobacteriota > Natronorubrum)
The steps and any description are KEGG's general ones. This genome's genes are matched to them by orthology.

[Reaction sequence 1 (genes listed for only part of it)]
(1) Acetyl-CoA + Oxaloacetate <=> Citrate. Citrate + CoA <=> Acetyl-CoA + H2O + Oxaloacetate (R00351, EC 2.3.3.5). Catalysed by 2-methylcitrate synthase: DV706_09775.
(2) Citrate <=> Isocitrate. Citrate <=> cis-Aconitate + H2O (R01325, EC 4.2.1.3). Catalysed by aconitate hydratase A / 2-methylisocitrate dehydratase: acnA (DV706_13445). Then: Isocitrate <=> cis-Aconitate + H2O (R01900, EC 4.2.1.3). Catalysed by aconitate hydratase A / 2-methylisocitrate dehydratase: acnA. Alternatively: Citrate <=> Isocitrate (R01324, EC 4.2.1.3). Catalysed by aconitate hydratase A / 2-methylisocitrate dehydratase: acnA.
(3) Isocitrate => 2-Oxoglutarate. Isocitrate + NADP+ <=> Oxalosuccinate + NADPH + H+ (R01899, EC 1.1.1.42). Catalysed by isocitrate dehydrogenase: icd (DV706_08780). Then: Oxalosuccinate <=> 2-Oxoglutarate + CO2 (R00268, EC 1.1.1.42). Catalysed by isocitrate dehydrogenase: icd. Alternatively: Isocitrate + NADP+ <=> 2-Oxoglutarate + CO2 + NADPH + H+ (R00267, EC 1.1.1.42). Catalysed by isocitrate dehydrogenase: icd.
(4) 2-Oxoglutarate + Enzyme N6-(lipoyl)lysine => [Dihydrolipoyllysine-residue succinyltransferase] S-succinyldihydrolipoyllysine. Reaction R00621 then R03316 or R01700. No gene is listed for this step.
(5) [Dihydrolipoyllysine-residue succinyltransferase] S-succinyldihydrolipoyllysine <=> Succinyl-CoA + Enzyme N6-(dihydrolipoyl)lysine. Reaction R02570. No gene is listed for this step.
(6) Enzyme N6-(dihydrolipoyl)lysine <=> Enzyme N6-(lipoyl)lysine. Enzyme N6-(dihydrolipoyl)lysine + NAD+ <=> Enzyme N6-(lipoyl)lysine + NADH + H+ (R07618, EC 1.8.1.4). Catalysed by dihydrolipoyl dehydrogenase: lpdA (DV706_06270).
* Alternative to steps 4-5: 2-Oxoglutarate <=> Succinyl-CoA. 2 Reduced ferredoxin + Succinyl-CoA + CO2 + 2 H+ <=> 2 Oxidized ferredoxin + 2-Oxoglutarate + CoA (R01197, EC 1.2.7.11, 1.2.7.3). Catalysed by 2-oxoglutarate/2-oxoacid ferredoxin oxidoreductase subunit alpha: DV706_14375; 2-oxoglutarate/2-oxoacid ferredoxin oxidoreductase subunit beta: DV706_14370.
(7) Succinyl-CoA <=> Succinate. ATP + Succinate + CoA <=> ADP + Orthophosphate + Succinyl-CoA (R00405, EC 6.2.1.5). Catalysed by succinyl-CoA synthetase alpha subunit: DV706_15265; succinyl-CoA synthetase beta subunit: DV706_15270. Alternatively: Succinyl-CoA + Acetate <=> Acetyl-CoA + Succinate (R10343, EC 2.8.3.18). Catalysed by succinyl-CoA:acetate CoA-transferase: DV706_21420.
(8) Succinate <=> Fumarate. Quinone + Succinate <=> Hydroquinone + Fumarate (R02164, EC 1.3.5.1). Catalysed by succinate dehydrogenase flavoprotein subunit: DV706_02910, DV706_02965; succinate dehydrogenase iron-sulfur subunit: DV706_02915; succinate dehydrogenase cytochrome b subunit: sdhC (DV706_02925); succinate dehydrogenase membrane anchor subunit: DV706_02920.
(9) Fumarate <=> (S)-Malate. (S)-Malate <=> Fumarate + H2O (R01082, EC 4.2.1.2). Catalysed by fumarate hydratase, class II: DV706_14850.
(10) (S)-Malate <=> Oxaloacetate. (S)-Malate + NAD+ <=> Oxaloacetate + NADH + H+ (R00342, EC 1.1.1.37). Catalysed by malate dehydrogenase: DV706_06600.

[Reaction sequence 2]
(1) Pyruvate + Thiamin diphosphate => 2-(alpha-Hydroxyethyl)thiamine diphosphate. Pyruvate + Thiamin diphosphate <=> 2-(alpha-Hydroxyethyl)thiamine diphosphate + CO2 (R00014, EC 1.2.4.1). Catalysed by pyruvate dehydrogenase E1 component subunit alpha: pdhA (DV706_09860), pdhA (DV706_06285); pyruvate dehydrogenase E1 component subunit beta: DV706_06280.
(2) 2-(alpha-Hydroxyethyl)thiamine diphosphate + Enzyme N6-(lipoyl)lysine <=> [Dihydrolipoyllysine-residue acetyltransferase] S-acetyldihydrolipoyllysine + Thiamin diphosphate (R03270, EC 1.2.4.1). Catalysed by pyruvate dehydrogenase E1 component subunit alpha: pdhA; pyruvate dehydrogenase E1 component subunit beta: DV706_06280.
(3) [Dihydrolipoyllysine-residue acetyltransferase] S-acetyldihydrolipoyllysine <=> Acetyl-CoA + Enzyme N6-(dihydrolipoyl)lysine. Acetyl-CoA + Enzyme N6-(dihydrolipoyl)lysine <=> CoA + [Dihydrolipoyllysine-residue acetyltransferase] S-acetyldihydrolipoyllysine (R02569, EC 2.3.1.12). Catalysed by pyruvate dehydrogenase E2 component (dihydrolipoyllysine-residue acetyltransferase): DV706_06275.
* Alternative to steps 1-3: Pyruvate => Acetyl-CoA. Pyruvate + CoA + NAD+ <=> Acetyl-CoA + CO2 + NADH + H+ (R00209, EC 1.2.1.104). Catalysed by pyruvate dehydrogenase E1 component subunit alpha: pdhA; pyruvate dehydrogenase E1 component subunit beta: DV706_06280; dihydrolipoyl dehydrogenase: lpdA; pyruvate dehydrogenase E2 component (dihydrolipoyllysine-residue acetyltransferase): DV706_06275. Alternatively: 2 Reduced ferredoxin + Acetyl-CoA + CO2 + 2 H+ <=> 2 Oxidized ferredoxin + Pyruvate + CoA (R01196, EC 1.2.7.1, 1.2.7.11). Catalysed by pyruvate ferredoxin oxidoreductase alpha subunit: DV706_12430; pyruvate ferredoxin oxidoreductase beta subunit: DV706_12435; 2-oxoglutarate/2-oxoacid ferredoxin oxidoreductase subunit alpha: DV706_14375; 2-oxoglutarate/2-oxoacid ferredoxin oxidoreductase subunit beta: DV706_14370.
(4) Enzyme N6-(dihydrolipoyl)lysine <=> Enzyme N6-(lipoyl)lysine. Reaction R07618 (lpdA), as in step 6 of reaction sequence 1.

[Further reactions]
* Oxaloacetate => Phosphoenolpyruvate. ATP + Oxaloacetate <=> ADP + Phosphoenolpyruvate + CO2 (R00341, EC 4.1.1.49). Catalysed by phosphoenolpyruvate carboxykinase (ATP): DV706_12745.

The pathway described above: Citrate cycle (TCA cycle) - Natronorubrum bangense
KEGG pathway nbg00020
Class: Metabolism > Carbohydrate metabolism

[Modules complete in this genome]
* Citrate cycle, first carbon oxidation, oxaloacetate => 2-oxoglutarate (M00010)
* Citrate cycle, second carbon oxidation, 2-oxoglutarate => oxaloacetate (M00011)
* Gluconeogenesis, oxaloacetate => fructose-6P (M00003)
* Citrate cycle (TCA cycle, Krebs cycle) (M00009)
* Methylaspartate cycle (M00740)
* Pyruvate oxidation, pyruvate => acetyl-CoA (M00307)
